A KEGG organism pathway
Organism: Aeromonas jandaei (Prokaryotes > Bacteria > other Gammaproteobacteria > Aeromonas)
Genes are placed on KEGG's reference pathway by orthology. The organism may not use every step.
Only part of this genome's gene assignments is listed here.

Genes
  pfkA (I6H43_20980): 6-phosphofructokinase [K00850; EC 2.7.1.11]
  ppk1 (I6H43_03015): polyphosphate kinase 1 [K00937; EC 2.7.4.1]
  pnp (I6H43_05840): polyribonucleotide nucleotidyltransferase [K00962; EC 2.7.7.8]
  pcnB (I6H43_14340): polynucleotide adenylyltransferase PcnB [K00970; EC 2.7.7.19]
  eno (I6H43_14485): phosphopyruvate hydratase [K01689; EC 4.2.1.11]
  rho (I6H43_10355): transcription termination factor Rho [K03628]
  recQ (I6H43_11435): ATP-dependent DNA helicase RecQ [K03654; EC 5.6.2.4]
  I6H43_20930: RecQ family ATP-dependent DNA helicase [K03654; EC 5.6.2.4]
  hfq (I6H43_06740): RNA chaperone Hfq [K03666]
  hfq (I6H43_13915): RNA chaperone Hfq [K03666]
  rhlB (I6H43_10365): ATP-dependent RNA helicase RhlB [K03732; EC 5.6.2.7]
  dnaK (I6H43_03740): molecular chaperone DnaK [K04043]
  groL (I6H43_07130): chaperonin GroEL [K04077; EC 5.6.1.7]
  I6H43_02025: DEAD/DEAH box helicase [K05592; EC 5.6.2.7]
  rne (I6H43_00005): ribonuclease E [K08300; EC 3.1.26.12]
  rppH (I6H43_07600): putative (di)nucleoside polyphosphate hydrolase [K08311; EC 3.6.1.-]
  I6H43_00670: DEAD/DEAH box helicase [K11927; EC 5.6.2.7]
  I6H43_07840: DEAD/DEAH box helicase [K11927; EC 5.6.2.7]
  I6H43_14700: DEAD/DEAH box helicase [K11927; EC 5.6.2.7]
  I6H43_19325: DEAD/DEAH box helicase [K11927; EC 5.6.2.7]
  I6H43_20175: DEAD/DEAH box helicase [K11927; EC 5.6.2.7]
  rnr (I6H43_13785): ribonuclease R [K12573; EC 3.1.13.1]
  ppk2 (I6H43_02200): polyphosphate kinase 2 [K22468; EC 2.7.4.34]

The pathway described above: RNA degradation - Aeromonas jandaei
KEGG pathway ajd03018
Class: Genetic Information Processing > Folding, sorting and degradation
